Protein biosynthesis > ribosome biogenesis > large ribosomal subunit (LSU) > LSU processome > 60S ribosomal subunit cytoplasmic maturation
Actinidia chinensis, MapMan bin assignment (PLAZA 5.0)

Identifier: 17.1.2.2.3
Parent bin: Protein biosynthesis > ribosome biogenesis > large ribosomal subunit (LSU) > LSU processome
Child terms with annotated genes: Protein biosynthesis > ribosome biogenesis > large ribosomal subunit (LSU) > LSU processome > 60S ribosomal subunit cytoplasmic maturation > ribosome assembly GTPase (LSG1) (2); Protein biosynthesis > ribosome biogenesis > large ribosomal subunit (LSU) > LSU processome > 60S ribosomal subunit cytoplasmic maturation > maturation factor (REIL) (1); Protein biosynthesis > ribosome biogenesis > large ribosomal subunit (LSU) > LSU processome > 60S ribosomal subunit cytoplasmic maturation > maturation factor (NSA2) (2); Protein biosynthesis > ribosome biogenesis > large ribosomal subunit (LSU) > LSU processome > 60S ribosomal subunit cytoplasmic maturation > maturation factor (Sdo1) (3); Protein biosynthesis > ribosome biogenesis > large ribosomal subunit (LSU) > LSU processome > 60S ribosomal subunit cytoplasmic maturation > maturation factor (OLI2) (2); Protein biosynthesis > ribosome biogenesis > large ribosomal subunit (LSU) > LSU processome > 60S ribosomal subunit cytoplasmic maturation > maturation factor (GDP1) (2); Protein biosynthesis > ribosome biogenesis > large ribosomal subunit (LSU) > LSU processome > 60S ribosomal subunit cytoplasmic maturation > ribosome assembly factor (eIF6) (3)

Protein biosynthesis > ribosome biogenesis > large ribosomal subunit (LSU) > LSU processome > 60S ribosomal subunit cytoplasmic maturation > ribosome assembly GTPase (LSG1) (2):
- Actinidia07284
- Actinidia24258

Protein biosynthesis > ribosome biogenesis > large ribosomal subunit (LSU) > LSU processome > 60S ribosomal subunit cytoplasmic maturation > maturation factor (REIL) (1):
- Actinidia03577

Protein biosynthesis > ribosome biogenesis > large ribosomal subunit (LSU) > LSU processome > 60S ribosomal subunit cytoplasmic maturation > maturation factor (NSA2) (2):
- Actinidia21868
- Actinidia38793

Protein biosynthesis > ribosome biogenesis > large ribosomal subunit (LSU) > LSU processome > 60S ribosomal subunit cytoplasmic maturation > maturation factor (Sdo1) (3):
Actinidia16585, Actinidia15171, Actinidia15170

Protein biosynthesis > ribosome biogenesis > large ribosomal subunit (LSU) > LSU processome > 60S ribosomal subunit cytoplasmic maturation > maturation factor (OLI2) (2):
Actinidia35412 Actinidia37139

Protein biosynthesis > ribosome biogenesis > large ribosomal subunit (LSU) > LSU processome > 60S ribosomal subunit cytoplasmic maturation > maturation factor (GDP1) (2):
Actinidia10609 Actinidia28345

Protein biosynthesis > ribosome biogenesis > large ribosomal subunit (LSU) > LSU processome > 60S ribosomal subunit cytoplasmic maturation > ribosome assembly factor (eIF6) (3):
Actinidia17148, Actinidia35691, Actinidia40397
